EMBL GEMs Sinomicrobium oceani CGMCC 1 12145: Oxidative Phosphorylation
Organism: Sinomicrobium oceani CGMCC 1 12145
12 reactions and 18 genes.
The model file names no subsystems; reactions are grouped by the subsystem or pathway that their identifiers have in BiGG, VMH, KEGG or MetaCyc, so a group may be only a fragment of its pathway.

1. Cytochrome c oxidase, synechocystis (2 protons) (CYO1bpp_syn)
   4 H+ [cytosol] + 0.5 O2 [periplasm] + 2 Ferrocytochrome c6 [periplasm] -> 2 H+ [periplasm] + H2O [periplasm] + 2 Ferricytochrome c6 [periplasm]
   Genes: WP_072316653.1 and WP_072318494.1 and WP_072318495.1

2. Glucose dehydrogenase (ubiquinone-8 as acceptor) (periplasm) (GLCDpp)
   Ubiquinone-8 [cytosol] + D-Glucose [periplasm] + H2O [periplasm] -> Ubiquinol-8 [cytosol] + D-Gluconate [periplasm] + H+ [periplasm]
   Genes: WP_072315258.1

3. NADH dehydrogenase (menaquinone-8 & 0 protons) (NADH10)
   H+ + Menaquinone 8 + NADH -> Menaquinol 8 + NAD+  (cytosol)
   Genes: WP_072316397.1 or WP_072318889.1

4. NADH dehydrogenase (ubiquinone-8 ) (NADH5)
   H+ + NADH + Ubiquinone-8 -> NAD+ + Ubiquinol-8  (cytosol)
   Genes: WP_072316397.1 or WP_072318889.1

5. NADPH Quinone Reductase (Ubiquinone-8) (NADPHQR2)
   H+ + NADPH + Ubiquinone-8 -> NADP+ + Ubiquinol-8  (cytosol)
   Genes: WP_072319159.1

6. NADPH Quinone Reductase (Menaquinone-8) (NADPHQR3)
   H+ + Menaquinone 8 + NADPH -> Menaquinol 8 + NADP+  (cytosol)
   Genes: WP_072319159.1

7. Pyruvate oxidase (POX)
   H2O + Pyruvate + Ubiquinone-8 -> Acetate + CO2 + Ubiquinol-8  (cytosol)
   Genes: WP_072318871.1

8. QRr
   H+ + NADPH + Ubiquinone -> NADP+ + Ubiquinol  (cytosol)
   Genes: WP_072317510.1

9. Thioredoxin reductase (NADPH) (TRDR), EC 1.8.1.9
   H+ + NADPH + Oxidized thioredoxin -> NADP+ + Reduced thioredoxin  (cytosol)
   Genes: WP_072315443.1 or WP_072315754.1 or WP_072315828.1 or WP_072317310.1 or WP_072317497.1 or WP_072317703.1 or WP_072318509.1 or (WP_072315443.1 and WP_072317980.1) or (WP_072315754.1 and WP_083564848.1)

10. NADH dehydrogenase (demethylmenaquinone-8 & 0 protons) (NADH9)
   2-Demethylmenaquinone 8 + H+ + NADH -> 2-Demethylmenaquinol 8 + NAD+  (cytosol)
   Genes: WP_072316397.1 or WP_072318889.1

11. Trimethylamine N-oxide reductase (demethylmenaquinol 8) (TMAOR2e)
   2-Demethylmenaquinol 8 [cytosol] + H+ [extracellular space] + Trimethylamine N-oxide [extracellular space] -> 2-Demethylmenaquinone 8 [cytosol] + H2O [extracellular space] + Trimethylamine [extracellular space]

12. NADPH Quinone Reductase (2-Demethylmenaquinone-8) (NADPHQR4)
   2-Demethylmenaquinone 8 + H+ + NADPH -> 2-Demethylmenaquinol 8 + NADP+  (cytosol)
   Genes: WP_072319159.1

Genes: WP_072316653.1, WP_072318494.1, WP_072318495.1, WP_072315258.1, WP_072316397.1, WP_072318889.1, WP_072319159.1, WP_072318871.1, WP_072317510.1, WP_072315443.1, WP_072315754.1, WP_072315828.1, WP_072317310.1, WP_072317497.1, WP_072317703.1, WP_072318509.1, WP_072317980.1, WP_083564848.1